A KEGG organism pathway
Organism: Bubalus bubalis (water buffalo) (Eukaryotes > Animals > Mammals > Artiodactyla)
Projected from a reference pathway through KEGG orthologs, so not all of it need apply to this organism.

Reaction sequence 1:
1. trans,trans-Farnesyl diphosphate => Presqualene diphosphate. 2 trans,trans-Farnesyl diphosphate <=> Diphosphate + Presqualene diphosphate (R00702, EC 2.5.1.21). Catalysed by farnesyl-diphosphate farnesyltransferase: FDFT1 (102411072).
2. Presqualene diphosphate => Squalene. Presqualene diphosphate + NADPH + H+ <=> Diphosphate + Squalene + NADP+ (R02872, EC 2.5.1.21). Catalysed by farnesyl-diphosphate farnesyltransferase: FDFT1.
3. Squalene => (S)-2,3-Epoxysqualene. Squalene + Oxygen + [Reduced NADPH---hemoprotein reductase] <=> (S)-2,3-Epoxysqualene + [Oxidized NADPH---hemoprotein reductase] + H2O (R02874, EC 1.14.14.17). Catalysed by squalene monooxygenase: SQLE (102411716).
4. (S)-2,3-Epoxysqualene <=> Lanosterol (R03199, EC 5.4.99.7). Catalysed by lanosterol synthase: LSS (102395472).
5. Lanosterol => 4,4-Dimethyl-5alpha-cholesta-8,14,24-trien-3beta-ol. Lanosterol + 3 [Reduced NADPH---hemoprotein reductase] + 3 Oxygen <=> 4,4-Dimethyl-5alpha-cholesta-8,14,24-trien-3beta-ol + Formate + 3 [Oxidized NADPH---hemoprotein reductase] + 4 H2O (R05640, EC 1.14.14.154). Catalysed by sterol 14alpha-demethylase: 102410939.
6. 4,4-Dimethyl-5alpha-cholesta-8,14,24-trien-3beta-ol => 14-Demethyllanosterol. 14-Demethyllanosterol + NADP+ <=> 4,4-Dimethyl-5alpha-cholesta-8,14,24-trien-3beta-ol + NADPH + H+ (R05639, EC 1.3.1.70). Catalysed by Delta14-sterol reductase: TM7SF2 (102408746); Delta14-sterol reductase (lamin-B receptor): LBR (102404836).
7. 14-Demethyllanosterol => 4alpha-Methylzymosterol-4-carboxylate. 14-Demethyllanosterol + 6 Ferrocytochrome b5 + 3 Oxygen + 6 H+ <=> 4alpha-Methylzymosterol-4-carboxylate + 6 Ferricytochrome b5 + 4 H2O (R07509, EC 1.14.18.9). Catalysed by methylsterol monooxygenase: MSMO1 (102414195).
8. 4alpha-Methylzymosterol-4-carboxylate => 3-Keto-4-methylzymosterol. 4alpha-Methylzymosterol-4-carboxylate + NADP+ <=> 3-Keto-4-methylzymosterol + NADPH + H+ + CO2 (R07494, EC 1.1.1.170). Catalysed by sterol-4alpha-carboxylate 3-dehydrogenase (decarboxylating): NSDHL (102398147).
9. 3-Keto-4-methylzymosterol => 4alpha-Methylzymosterol. 3-Keto-4-methylzymosterol + NADPH + H+ <=> 4alpha-Methylzymosterol + NADP+ (R07495, EC 1.1.1.270). Catalysed by 17beta-estradiol 17-dehydrogenase / 3beta-hydroxysteroid 3-dehydrogenase: HSD17B7 (102389083).
10. 4alpha-Methylzymosterol => 4alpha-Carboxy-5alpha-cholesta-8,24-dien-3beta-ol. 4alpha-Methylzymosterol + 6 Ferrocytochrome b5 + 3 Oxygen + 6 H+ <=> 4alpha-Carboxy-5alpha-cholesta-8,24-dien-3beta-ol + 6 Ferricytochrome b5 + 4 H2O (R12403, EC 1.14.18.9). Catalysed by methylsterol monooxygenase: MSMO1.
11. 4alpha-Carboxy-5alpha-cholesta-8,24-dien-3beta-ol => Zymosterone. 4alpha-Carboxy-5alpha-cholesta-8,24-dien-3beta-ol + NADP+ <=> Zymosterone + NADPH + H+ + CO2 (R12404, EC 1.1.1.170). Catalysed by sterol-4alpha-carboxylate 3-dehydrogenase (decarboxylating): NSDHL.
12. Zymosterone => Zymosterol. Zymosterone + NADPH + H+ <=> Zymosterol + NADP+ (R12405, EC 1.1.1.270). Catalysed by 17beta-estradiol 17-dehydrogenase / 3beta-hydroxysteroid 3-dehydrogenase: HSD17B7.
13. Zymosterol <=> 5alpha-Cholest-8-en-3beta-ol. Zymosterol + NADPH + H+ <=> 5alpha-Cholest-8-en-3beta-ol + NADP+ (R07498, EC 1.3.1.72). Catalysed by Delta24-sterol reductase: DHCR24 (102412870).
14. 5alpha-Cholest-8-en-3beta-ol => Lathosterol. Lathosterol <=> 5alpha-Cholest-8-en-3beta-ol (R03353, EC 5.3.3.5). Catalysed by cholestenol Delta-isomerase: EBP (102394825), 123333811.
15. Lathosterol => 7-Dehydrocholesterol. Lathosterol + 2 Ferrocytochrome b5 + Oxygen + 2 H+ <=> 7-Dehydrocholesterol + 2 Ferricytochrome b5 + 2 H2O (R07215, EC 1.14.19.20). Catalysed by Delta7-sterol 5-desaturase: SC5D (102394495), 102410497.
16. 7-Dehydrocholesterol => Cholesterol. Cholesterol + NAD+ <=> 7-Dehydrocholesterol + NADH + H+ (R01451, EC 1.3.1.21). Catalysed by 7-dehydrocholesterol reductase: DHCR7 (102394070). Alternatively: Cholesterol + NADP+ <=> 7-Dehydrocholesterol + NADPH + H+ (R01456, EC 1.3.1.21). Catalysed by 7-dehydrocholesterol reductase: DHCR7.

Reaction sequence 2:
1. 7-Dehydrocholesterol => Vitamin D3. 7-Dehydrocholesterol + hn <=> Vitamin D3 (R03311). Non-enzymatic.
2. Vitamin D3 => Calcidiol. Calcidiol + [Oxidized NADPH---hemoprotein reductase] + H2O <=> Vitamin D3 + [Reduced NADPH---hemoprotein reductase] + Oxygen (R03611, EC 1.14.14.24). Catalysed by vitamin D 25-hydroxylase: 102394445.
3. Calcidiol => Calcitriol. Calcidiol + 2 Reduced adrenal ferredoxin + 2 H+ + Oxygen <=> Calcitriol + Oxidized adrenal ferredoxin + H2O (R03610, EC 1.14.15.18). Catalysed by calcidiol 1-monooxygenase (25-hydroxyvitamin D3 1alpha-hydroxylase): 102414554.

Further reactions:
  Obtusifoliol => 4alpha-Methyl-5alpha-ergosta-8,14,24(28)-trien-3beta-ol. Obtusifoliol + 3 [Reduced NADPH---hemoprotein reductase] + 3 Oxygen <=> 4alpha-Methyl-5alpha-ergosta-8,14,24(28)-trien-3beta-ol + Formate + 3 [Oxidized NADPH---hemoprotein reductase] + 4 H2O (R05731, EC 1.14.14.154). Catalysed by sterol 14alpha-demethylase: 102410939.
  4alpha-Methyl-5alpha-ergosta-8,14,24(28)-trien-3beta-ol => 4alpha-Methylfecosterol. 4alpha-Methyl-5alpha-ergosta-8,14,24(28)-trien-3beta-ol + NADPH + H+ <=> 4alpha-Methylfecosterol + NADP+ (R07483, EC 1.3.1.70). Catalysed by Delta14-sterol reductase: TM7SF2.
  4alpha-Methylfecosterol <=> 24-Methylenelophenol (R07484, EC 5.3.3.5). Catalysed by cholestenol Delta-isomerase: EBP, 123333811.
  Delta7-Avenasterol => 5-Dehydroavenasterol. Delta7-Avenasterol + 2 Ferrocytochrome b5 + Oxygen + 2 H+ <=> 5-Dehydroavenasterol + 2 Ferricytochrome b5 + 2 H2O (R07486, EC 1.14.19.20). Catalysed by Delta7-sterol 5-desaturase: SC5D, 102410497.
  5-Dehydroavenasterol <=> Isofucosterol (R07487, EC 1.3.1.21). Catalysed by 7-dehydrocholesterol reductase: DHCR7.
  Isofucosterol => beta-Sitosterol. Isofucosterol + NADPH + H+ <=> beta-Sitosterol + NADP+ (R07488, EC 1.3.1.-). Catalysed by Delta24-sterol reductase: DHCR24.
  Episterol => 5-Dehydroepisterol. Episterol + 2 Ferrocytochrome b5 + Oxygen + 2 H+ <=> 5-Dehydroepisterol + 2 Ferricytochrome b5 + 2 H2O (R07491, EC 1.14.19.20). Catalysed by Delta7-sterol 5-desaturase: SC5D, 102410497.
  5-Dehydroepisterol <=> 24-Methylenecholesterol (R07492, EC 1.3.1.21). Catalysed by 7-dehydrocholesterol reductase: DHCR7.
  24-Methylenecholesterol => Campesterol. 24-Methylenecholesterol + NADPH + H+ <=> Campesterol + NADP+ (R07493, EC 1.3.1.-). Catalysed by Delta24-sterol reductase: DHCR24.
  Episterol => 5,7,24(28)-Ergostatrienol. Episterol + 2 Ferrocytochrome b5 + Oxygen + 2 H+ <=> 5,7,24(28)-Ergostatrienol + 2 Ferricytochrome b5 + 2 H2O (R07505). Catalysed by Delta7-sterol 5-desaturase: SC5D, 102410497.
  24-Methylenecholesterol => 24-epi-Campesterol. 24-Methylenecholesterol + NADPH + H+ <=> 24-epi-Campesterol + NADP+ (R11096, EC 1.3.1.-). Catalysed by Delta24-sterol reductase: DHCR24.
  Lanosterol <=> 24,25-Dihydrolanosterol. Lanosterol + NADPH + H+ <=> 24,25-Dihydrolanosterol + NADP+ (R03689, EC 1.3.1.72). Catalysed by Delta24-sterol reductase: DHCR24.
  Lanosterol => 4,4-Dimethyl-5alpha-cholesta-8,14,24-trien-3beta-ol. Lanosterol + 6 Reduced ferredoxin + 6 H+ + 3 Oxygen <=> 4,4-Dimethyl-5alpha-cholesta-8,14,24-trien-3beta-ol + Formate + 6 Oxidized ferredoxin + 4 H2O (R12323, EC 1.14.15.36). Catalysed by sterol 14alpha-demethylase: 102410939.
  14-Demethyllanosterol <=> 4,4-Dimethyl-5alpha-cholesta-8-en-3beta-ol. 14-Demethyllanosterol + NADPH + H+ <=> 4,4-Dimethyl-5alpha-cholesta-8-en-3beta-ol + NADP+ (R07499, EC 1.3.1.72). Catalysed by Delta24-sterol reductase: DHCR24.
  Zymosterol <=> 5alpha-Cholesta-7,24-dien-3beta-ol (R04804, EC 5.3.3.5). Catalysed by cholestenol Delta-isomerase: EBP, 123333811.
  7-Dehydrodesmosterol <=> 7-Dehydrocholesterol. 7-Dehydrodesmosterol + NADPH + H+ <=> 7-Dehydrocholesterol + NADP+ (R07507, EC 1.3.1.72). Catalysed by Delta24-sterol reductase: DHCR24.
  Lathosterol <=> 5alpha-Cholesta-7,24-dien-3beta-ol. Lathosterol + NADP+ <=> 5alpha-Cholesta-7,24-dien-3beta-ol + NADPH + H+ (R05703, EC 1.3.1.72). Catalysed by Delta24-sterol reductase: DHCR24.
  Cholesterol <=> Desmosterol. Cholesterol + NADP+ <=> Desmosterol + H+ + NADPH (R01457, EC 1.3.1.72). Catalysed by Delta24-sterol reductase: DHCR24.
  Cholesterol <=> Cholesterol ester. Acyl-CoA + Cholesterol <=> CoA + Cholesterol ester (R01461, EC 2.3.1.26). Catalysed by sterol O-acyltransferase: SOAT2 (102395575), SOAT1 (102403392).
  Cholesterol ester => Cholesterol. Cholesterol ester + H2O <=> Cholesterol + Fatty acid (R01462, EC 3.1.1.13). Catalysed by lysosomal acid lipase/cholesteryl ester hydrolase: LIPA (102409621); bile salt-stimulated lipase: CEL (102403788).
  Calcidiol => Secalciferol. Calcidiol + 2 Reduced adrenal ferredoxin + 2 H+ + Oxygen <=> Secalciferol + 2 Oxidized adrenal ferredoxin + H2O (R09516, EC 1.14.15.16). Catalysed by vitamin D3 24-hydroxylase: 102396198.
  Calcitriol => Calcitetrol. Calcitriol + 2 Reduced adrenal ferredoxin + 2 H+ + Oxygen <=> Calcitetrol + 2 Oxidized adrenal ferredoxin + H2O (R09515, EC 1.14.15.16). Catalysed by vitamin D3 24-hydroxylase: 102396198.

Compounds on the reference map, across all species:
Cholesterol; trans,trans-Farnesyl diphosphate; Squalene; (S)-2,3-Epoxysqualene; 7-Dehydrocholesterol; Lathosterol; Calcidiol; Calcitriol; Ergosterol; Lanosterol; beta-Sitosterol; Campesterol; Desmosterol; Cycloartenol; Obtusifoliol; Cycloeucalenol; Cholesterol ester; Presqualene diphosphate; 5alpha-Cholest-8-en-3beta-ol; Fecosterol; 4alpha-Methylzymosterol; 7-Dehydrodesmosterol; 14-Demethyllanosterol; 24,25-Dihydrolanosterol; Zymosterol; 5alpha-Cholesta-7,24-dien-3beta-ol; Ergosta-5,7,22,24(28)-tetraen-3beta-ol; Vitamin D2; Stigmasterol; Vitamin D3; Secalciferol; Brassicasterol; Isofucosterol; 24-Methylidenecycloartanol; 4,4-Dimethyl-5alpha-cholesta-8,14,24-trien-3beta-ol; 4alpha-Methyl-5alpha-ergosta-8,14,24(28)-trien-3beta-ol; 24-Methylenelophenol; 24-Ethylidenelophenol; 4alpha-Methylfecosterol; Episterol; 5-Dehydroepisterol; 24-Methylenecholesterol; Delta7-Avenasterol; 5-Dehydroavenasterol; 4alpha-Methylzymosterol-4-carboxylate; 3-Keto-4-methylzymosterol; 4,4-Dimethyl-5alpha-cholesta-8-en-3beta-ol; Calcitetrol; 24-epi-Campesterol; 4alpha-Carboxy-5alpha-cholesta-8,24-dien-3beta-ol; 3beta-Hydroxy-4beta,14alpha-dimethyl-9beta,19-cyclo-5alpha-ergost-24(24(1))-en-4alpha-carboxylate; 3beta-Hydroxyergosta-7,24(24(1))-dien-4alpha-carboxylate; 4alpha-Carboxy-stigmasta-7,24(24(1))-dien-3beta-ol; Cycloeucalenone; Episterone; Avenastenone; Zymosterone

Name of this pathway: Steroid biosynthesis - Bubalus bubalis (water buffalo)
KEGG pathway bbub00100
Class: Metabolism > Lipid metabolism

Modules complete in this genome:
  Cholecalciferol biosynthesis (M00103)
  Cholesterol biosynthesis, FPP => cholesterol (M00101)

Related pathways:
  Primary bile acid biosynthesis; Steroid hormone biosynthesis; Terpenoid backbone biosynthesis
